Heme biosynthesis in Lacinutrix 5H-3-7-4

Genome GCF_000211855.2 (Bacteroidota); 11 of 14 orthologous groups present.

- GlnS, Glutamyl-tRNA synthetase (COG0008; EC 6.1.1.17): LACAL_RS04970 (WP_013869614.1, 502 aa), LACAL_RS05000 (WP_013869620.1, 667 aa)
- HemA, Glutamyl-tRNA reductase (COG0373; EC 1.2.1.70): LACAL_RS05625 (WP_041301304.1, 419 aa)
- HemL, Glutamate-1-semialdehyde aminotransferase (COG0001; EC 5.4.3.8): LACAL_RS08270 (WP_013870274.1, 426 aa)
- HemB, Delta-aminolevulinic acid dehydratase (porphobilinogen synthase) (COG0113; EC 4.2.1.24): LACAL_RS05590 (WP_013869737.1, 329 aa)
- HemC, Porphobilinogen deaminase (COG0181; EC 2.5.1.61): LACAL_RS05620 (WP_013869743.1, 527 aa)
- HemD, Uroporphyrinogen-III synthase (COG1587; EC 4.2.1.75): LACAL_RS05620 (WP_013869743.1, 527 aa), LACAL_RS06420 (WP_013869905.1, 248 aa)
- HemE, Uroporphyrinogen-III decarboxylase (COG0407; EC 4.1.1.37): LACAL_RS05615 (WP_013869742.1, 341 aa)
- HemF, Coproporphyrinogen III oxidase, oxygen-dependent (COG0408; EC 1.3.3.3): LACAL_RS05600 (WP_041301740.1, 300 aa)
- HemN, Coproporphyrinogen III oxidase, SAM-dependent (COG0635; EC 1.3.98.3): LACAL_RS06670 (WP_013869954.1, 375 aa)
- HemJ, Protoporphyrinogen oxidase HemJ (COG1981; EC 1.3.99.-): LACAL_RS05655 (WP_013869750.1, 182 aa)
- HemH, Protoheme ferro-lyase (ferrochelatase) (COG0276; EC 4.99.1.1): LACAL_RS05645 (WP_013869748.1, 342 aa)
Not found in this genome: FldA (COG0716), HemY (COG1232), CysG2 (COG1648)
